L-threonine biosynthesis in Celeribacter neptunius

Class: Amino-acid biosynthesis. Proteins placed by automatic annotation (unreviewed entries).

Sub-pathway: L-threonine from L-aspartate
Step 1 of 5: aspartate kinase (EC 2.7.2.4). Genes: SAMN04487991_2846 (A0A1I3TSE9)
  L-aspartate + ATP = 4-phospho-L-aspartate + ADP [RHEA:23776]
Step 2 of 5: aspartate-semialdehyde dehydrogenase (EC 1.2.1.11). Genes: asd (SAMN04487991_3859, A0A1I3WUF5)
  L-aspartate 4-semialdehyde + phosphate + NADP(+) = 4-phospho-L-aspartate + NADPH + H(+) [RHEA:24284]
Step 5 of 5: threonine synthase (EC 4.2.3.1). Genes: SAMN04487991_2831 (A0A1I3TQ34)
  O-phospho-L-homoserine + H2O = L-threonine + phosphate [RHEA:10840]

Not placed at a step:
Other members. Genes: SAMN04487991_0073 (A0A1I3IMP4)
